23S rRNA modification in Occallatibacter riparius DSM 25168

Genome GCF_025264625.1 (Acidobacteriota); 6 of 12 orthologous groups present.

- RlmH, 23S rRNA pseudoU1915 N3-methylase RlmH (COG1576; EC 2.1.1.177): MOP44_RS05775 (WP_260794977.1, 149 aa)
  pseudouridine(1915) in 23S rRNA + S-adenosyl-L-methionine = N(3)-methylpseudouridine(1915) in 23S rRNA + S-adenosyl-L-homocysteine + H(+)
- RlmK, 23S rRNA G2069 N7-methylase RlmK or C1962 C5-methylase RlmI (COG1092; EC 2.1.1.264): MOP44_RS01785 (WP_260796721.1, 401 aa)
  guanosine(2069) in 23S rRNA + S-adenosyl-L-methionine = N(2)-methylguanosine(2069) in 23S rRNA + S-adenosyl-L-homocysteine + H(+)
- RlmL, 23S rRNA G2445 N2-methylase RlmL (COG0116; EC 2.1.1.173): MOP44_RS26770 (WP_260793636.1, 522 aa)
  guanosine(2445) in 23S rRNA + S-adenosyl-L-methionine = N(2)-methylguanosine(2445) in 23S rRNA + S-adenosyl-L-homocysteine + H(+)
- RlmN, 23S rRNA A2503 and tRNA A37 adenine C2-methylase RlmN (COG0820; EC 2.1.1.192): MOP44_RS20910 (WP_260792343.1, 391 aa)
  (1) adenosine(2503) in 23S rRNA + 2 reduced [2Fe-2S]-[ferredoxin] + 2 S-adenosyl-L-methionine = 2-methyladenosine(2503) in 23S rRNA + 5'-deoxyadenosine + L-methionine + 2 oxidized [2Fe-2S]-[ferredoxin] + S-adenosyl-L-homocysteine. (2) adenosine(37) in tRNA + 2 reduced [2Fe-2S]-[ferredoxin] + 2 S-adenosyl-L-methionine = 2-methyladenosine(37) in tRNA + 5'-deoxyadenosine + L-methionine + 2 oxidized [2Fe-2S]-[ferredoxin] + S-adenosyl-L-homocysteine
- RluA, 23S rRNA- or tRNA-specific pseudouridine synthase RluA (COG0564; EC 5.4.99.28;EC 5.4.99.29): MOP44_RS02440 (WP_260794307.1, 298 aa), MOP44_RS11130 (WP_260796108.1, 346 aa)
  uridine(32) in tRNA = pseudouridine(32) in tRNA; uridine(746) in 23S rRNA = pseudouridine(746) in 23S rRNA
- YhaM, 23S rRNA maturation 3'-5' exoribonuclease YhaM (COG3481): MOP44_RS26090 (WP_260793506.1, 350 aa)
Not found in this genome: RlmE (COG0293), RlmF (COG3129), RlmJ (COG2961), RlmM (COG2933), RlhA (COG0826), MrnC (COG1939)
